Menaquinone biosynthesis in Corynebacterium yudongzhengii

Class: Quinol/quinone metabolism. Proteins placed by automatic annotation (unreviewed entries).

Sub-pathway: menaquinol from 1,4-dihydroxy-2-naphthoate
Step 1 of 2: 1,4-dihydroxy-2-naphthoate polyprenyltransferase (EC 2.5.1.74). Genes: menA (DF222_00245, A0A2U1T9Q1)
  an all-trans-polyprenyl diphosphate + 1,4-dihydroxy-2-naphthoate + H(+) = a 2-demethylmenaquinol + CO2 + diphosphate [RHEA:26478]
Step 2 of 2: demethylmenaquinone methyltransferase (EC 2.1.1.163). Genes: menG (DF222_00305, A0A2U1T9R3)
  a 2-demethylmenaquinol + S-adenosyl-L-methionine = a menaquinol + S-adenosyl-L-homocysteine + H(+) [RHEA:42640]

Not placed at a step:
Member: 2-succinyl-5-enolpyruvyl-6-hydroxy-3-cyclohexene-1-carboxylic-acid synthase (EC 2.2.1.9). Genes: menD (DF222_00290, A0A2U1T9P2)
  isochorismate + 2-oxoglutarate + H(+) = 5-enolpyruvoyl-6-hydroxy-2-succinyl-cyclohex-3-ene-1-carboxylate + CO2 [RHEA:25593]
Member: 1,4-dihydroxy-2-naphthoyl-CoA synthase (EC 4.1.3.36). Genes: menB (DF222_00270, A0A2U1T9N5)
  2-succinylbenzoyl-CoA + H(+) = 1,4-dihydroxy-2-naphthoyl-CoA + H2O [RHEA:26562]
